Glutathione metabolism in Saccharomonospora viridis DSM 43017

Class: Sulfur metabolism. Proteins placed by automatic annotation (unreviewed entries).

Member: glutathione gamma-glutamate hydrolase (EC 3.4.19.13); gamma-glutamyltransferase (EC 2.3.2.2). Genes: Svir_14390 (C7MQT3)
  glutathione + H2O = L-cysteinylglycine + L-glutamate [RHEA:28807]
  an S-substituted glutathione + H2O = an S-substituted L-cysteinylglycine + L-glutamate [RHEA:59468]
  an N-terminal (5-L-glutamyl)-[peptide] + an alpha-amino acid = 5-L-glutamyl amino acid + an N-terminal L-alpha-aminoacyl-[peptide] [RHEA:23904]
